Lipoprotein biosynthesis (diacylglyceryl transfer) in Parasutterella muris

Class: Protein modification. Proteins placed by automatic annotation (unreviewed entries).

Member: phosphatidylglycerol--prolipoprotein diacylglyceryl transferase (EC 2.5.1.145). Genes: lgt (E5987_08195, A0A6L6YHT4)
  L-cysteinyl-[prolipoprotein] + a 1,2-diacyl-sn-glycero-3-phospho-(1'-sn-glycerol) = an S-1,2-diacyl-sn-glyceryl-L-cysteinyl-[prolipoprotein] + sn-glycerol 1-phosphate + H(+) [RHEA:56712]
